Multi-process regulation > retrograde signalling > transcription factor (ABI4)
Solanum lycopersicum, MapMan bin assignment (MapMan store resource 539)

Identifier: 27.15.5
Parent bin: Multi-process regulation > retrograde signalling

Genes assigned to this bin (2):
- Solyc03g095973
- Solyc03g095977
